EMBL GEMs Micromonospora cremea DSM 45599: Energy Metabolism
Organism: Micromonospora cremea DSM 45599
3 reactions and 1 gene.
The model file names no subsystems; reactions are grouped by the subsystem or pathway that their identifiers have in BiGG, VMH, KEGG or MetaCyc, so a group may be only a fragment of its pathway.

1. Flavodoxin : nadp reductase
   2 Flavodoxin reduced + H+ + NADH + 2 NADP+ <-> 2 Flavodoxin semi oxidized + NAD+ + 2 NADPH  (cytosol)

2. Ferredoxin NADPH linked hydrogenase
   2 H2 + NADP+ + Ferredoxin (oxidized form 4:2) <-> 3 H+ + NADPH + Ferredoxin (reduced form 4:2)  (cytosol)

3. NADH dehydrogenase
   3 H+ [cytosol] + NADH [cytosol] + Ubiquinone [cytosol] -> NAD+ [cytosol] + 2 H+ [extracellular space] + Ubiquinol [cytosol]
   Genes: WP_074313428.1